Organism: Blautia obeum. Proteins placed by automatic annotation (unreviewed entries).

Sub-pathway: 4-methyl-5-(2-phosphoethyl)-thiazole from 5-(2-hydroxyethyl)-4-methylthiazole
Step 1 of 1: hydroxyethylthiazole kinase (EC 2.7.1.50). Genes: thiM (ROSSTS7063_01487, A0A396G0R9)
  5-(2-hydroxyethyl)-4-methylthiazole + ATP = 4-methyl-5-(2-phosphooxyethyl)-thiazole + ADP + H(+) [RHEA:24212]

Sub-pathway: thiamine phosphate from 4-amino-2-methyl-5-diphosphomethylpyrimidine and 4-methyl-5-(2-phosphoethyl)-thiazole
Step 1 of 1: thiamine phosphate synthase (EC 2.5.1.3). Genes: thiE (ROSSTS7063_01486, A0A396G5R5)
  4-methyl-5-(2-phosphooxyethyl)-thiazole + 4-amino-2-methyl-5-(diphosphooxymethyl)pyrimidine + H(+) = thiamine phosphate + diphosphate [RHEA:22328]
  2-(2-carboxy-4-methylthiazol-5-yl)ethyl phosphate + 4-amino-2-methyl-5-(diphosphooxymethyl)pyrimidine + 2 H(+) = thiamine phosphate + CO2 + diphosphate [RHEA:47848]
  2-[(2R,5Z)-2-carboxy-4-methylthiazol-5(2H)-ylidene]ethyl phosphate + 4-amino-2-methyl-5-(diphosphooxymethyl)pyrimidine + 2 H(+) = thiamine phosphate + CO2 + diphosphate [RHEA:47844]

Not placed at a step:
Member: tRNA uracil 4-sulfurtransferase (EC 2.8.1.4). Genes: thiI (ROSSTS7063_02486, A0A564U865)
  [ThiI sulfur-carrier protein]-S-sulfanyl-L-cysteine + a uridine in tRNA + 2 reduced [2Fe-2S]-[ferredoxin] + ATP + H(+) = [ThiI sulfur-carrier protein]-L-cysteine + a 4-thiouridine in tRNA + 2 oxidized [2Fe-2S]-[ferredoxin] + AMP + diphosphate [RHEA:24176]
  [ThiS sulfur-carrier protein]-C-terminal Gly-Gly-AMP + S-sulfanyl-L-cysteinyl-[cysteine desulfurase] + AH2 = [ThiS sulfur-carrier protein]-C-terminal-Gly-aminoethanethioate + L-cysteinyl-[cysteine desulfurase] + A + AMP + 2 H(+) [RHEA:43340]
Member: phosphomethylpyrimidine synthase (EC 4.1.99.17). Genes: thiC (ROSSTS7063_01484, A0A564TBW3)
  5-amino-1-(5-phospho-beta-D-ribosyl)imidazole + S-adenosyl-L-methionine = 4-amino-2-methyl-5-(phosphooxymethyl)pyrimidine + CO + 5'-deoxyadenosine + formate + L-methionine + 3 H(+) [RHEA:24840]
Member: thiazole synthase (EC 2.8.1.10). Genes: thiG (ROSSTS7063_01501, A0A564TBF0)
  [ThiS sulfur-carrier protein]-C-terminal-Gly-aminoethanethioate + 2-iminoacetate + 1-deoxy-D-xylulose 5-phosphate = [ThiS sulfur-carrier protein]-C-terminal Gly-Gly + 2-[(2R,5Z)-2-carboxy-4-methylthiazol-5(2H)-ylidene]ethyl phosphate + 2 H2O + H(+) [RHEA:26297]

Pathway: thiamine diphosphate biosynthesis (cofactor biosynthesis) in Blautia obeum.
